Xanthomonas citri pv. phaseoli var. fuscans CFBP6989

Carbohydrate-active enzymes of this genome, by CAZy family (locus or protein name [GenBank protein]).
Taxonomy ID: 473423
Lineage: cellular organisms; Bacteria; Pseudomonadati; Pseudomonadota; Gammaproteobacteria; Lysobacterales; Lysobacteraceae; Xanthomonas; Xanthomonas citri group; Xanthomonas citri
Glycoside Hydrolases (GH) in 109 proteins; GlycosylTransferases (GT) in 49 proteins; Polysaccharide Lyases (PL) in 5 proteins; Carbohydrate Esterases (CE) in 7 proteins; Carbohydrate-Binding Modules (CBM) in 17 proteins

GH1 (1): XcfCFBP6989P_21655 [ATS44678.1]
GH2 (5): XcfCFBP6989P_11220 [ATS42921.1]; XcfCFBP6989P_01165 [ATS41178.1]; XcfCFBP6989P_18995 [ATS44215.1]; XcfCFBP6989P_02130 [ATS41339.1]; XcfCFBP6989P_14545 [ATS43484.1]
GH3 (6): XcfCFBP6989P_11080 [ATS42897.1]; XcfCFBP6989P_19090 [ATS44230.1]; XcfCFBP6989P_20900 [ATS44545.1]; XcfCFBP6989P_10235 [ATS42739.1]; XcfCFBP6989P_08375 [ATS42420.1]; XcfCFBP6989P_02125 [ATS41338.1]
GH4 (1): XcfCFBP6989P_02100 [ATS41335.1]
GH5 (5): XcfCFBP6989P_18155 [ATS44083.1]; XcfCFBP6989P_16535 [ATS43819.1]; XcfCFBP6989P_08355 [ATS42417.1]; XcfCFBP6989P_18160 [ATS44084.1]; XcfCFBP6989P_18150 [ATS44082.1]
GH5+CBM2 (1): XcfCFBP6989P_15025 [ATS43571.1]
GH8 (1): XcfCFBP6989P_00070 [ATS40988.1]
GH9 (1): XcfCFBP6989P_04925 [ATS41825.1]
GH10 (2): XcfCFBP6989P_18975 [ATS44212.1]; XcfCFBP6989P_19000 [ATS44216.1]
GH12 (1): XcfCFBP6989P_00110 [ATS40995.1]
GH13 (7): XcfCFBP6989P_17555 [ATS43996.1]; XcfCFBP6989P_17560 [ATS43997.1]; XcfCFBP6989P_04510 [ATS41754.1]; XcfCFBP6989P_14060 [ATS45044.1]; XcfCFBP6989P_04480 [ATS41749.1]; XcfCFBP6989P_00225 [ATS41014.1]; XcfCFBP6989P_16095 [ATS43741.1]
GH15 (3): XcfCFBP6989P_11920 [ATS43039.1]; XcfCFBP6989P_01425 [ATS41220.1]; XcfCFBP6989P_19910 [ATS44373.1]
GH18 (1): XcfCFBP6989P_02140 [ATS41341.1]
GH19 (2): XcfCFBP6989P_12550 [ATS43138.1]; XcfCFBP6989P_23560 [QTF14031.1]
GH20 (1): XcfCFBP6989P_02135 [ATS41340.1]
GH23 (3): XcfCFBP6989P_05265 [ATS41882.1]; XcfCFBP6989P_10405 [ATS42772.1]; XcfCFBP6989P_22590 [ATS44845.1]
GH23+CBM50 (2): XcfCFBP6989P_12380 [ATS43113.1]; XcfCFBP6989P_03915 [ATS41651.1]
GH24 (1): XcfCFBP6989P_05515 [ATS41929.1]
GH28 (2): XcfCFBP6989P_05895 [ATS42000.1]; XcfCFBP6989P_14785 [ATS43528.1]
GH29 (2): XcfCFBP6989P_11230 [ATS42923.1]; XcfCFBP6989P_02145 [ATS41342.1]
GH30 (2): XcfCFBP6989P_11925 [ATS43040.1]; XcfCFBP6989P_13350 [ATS43276.1]
GH31 (1): XcfCFBP6989P_08470 [ATS44972.1]
GH33 (1): XcfCFBP6989P_02055 [ATS41326.1]
GH35 (4): XcfCFBP6989P_02115 [ATS41337.1]; XcfCFBP6989P_08475 [ATS42438.1]; XcfCFBP6989P_02080 [ATS41331.1]; XcfCFBP6989P_04800 [ATS41806.2]
GH37 (1): XcfCFBP6989P_15080 (TreA) [ATS45058.1]
GH39 (1): XcfCFBP6989P_20045 [ATS44397.1]
GH43 (2): XcfCFBP6989P_18955 [ATS44208.1]; XcfCFBP6989P_04845 [ATS41812.1]
GH43+CBM91 (4): XcfCFBP6989P_19095 [ATS45124.1]; XcfCFBP6989P_19350 [ATS44275.1]; XcfCFBP6989P_11395 [ATS42952.1]; XcfCFBP6989P_17505 [ATS43986.1]
GH51 (1): XcfCFBP6989P_11340 [ATS42943.1]
GH53 (2): XcfCFBP6989P_15370 [ATS43613.1]; XcfCFBP6989P_11215 [ATS42920.1]
GH67 (1): XcfCFBP6989P_19110 [ATS44233.1]
GH73 (1): XcfCFBP6989P_07390 [ATS42258.1]
GH74 (1): XcfCFBP6989P_08485 [ATS42439.1]
GH77 (1): XcfCFBP6989P_16100 [ATS43742.1]
GH84 (1): XcfCFBP6989P_20600 [ATS44495.1]
GH89 (1): XcfCFBP6989P_14540 [ATS43483.1]
GH92 (4): XcfCFBP6989P_00345 [ATS41036.1]; XcfCFBP6989P_18415 [ATS44126.1]; XcfCFBP6989P_11905 [ATS43037.1]; XcfCFBP6989P_02090 [ATS41333.1]
GH94 (1): XcfCFBP6989P_19280 [ATS45126.1]
GH95 (2): XcfCFBP6989P_08465 [ATS42437.1]; XcfCFBP6989P_06040 [ATS42029.1]
GH97 (3): XcfCFBP6989P_01160 [ATS41177.1]; XcfCFBP6989P_04495 [ATS41751.1]; XcfCFBP6989P_15235 [ATS45066.2]
GH98+CBM35 (1): XcfCFBP6989P_13950 [ATS43381.1]
GH103 (3): XcfCFBP6989P_18760 [ATS44181.1]; XcfCFBP6989P_03350 [ATS41552.1]; XcfCFBP6989P_14780 [ATS43527.1]
GH108 (1): XcfCFBP6989P_09320 [ATS42578.1]
GH113 (2): XcfCFBP6989P_00035 [ATS40983.1]; XcfCFBP6989P_22810 [ATS44880.1]
GH115 (1): XcfCFBP6989P_19285 [ATS44264.1]
GH121 (1): XcfCFBP6989P_04840 [ATS44943.1]
GH125 (1): XcfCFBP6989P_02095 [ATS41334.1]
GH144 (1): XcfCFBP6989P_06195 [ATS42058.1]
GH146 (1): XcfCFBP6989P_04860 [ATS41815.1]
GH158 (1): XcfCFBP6989P_14090 [ATS43405.1]
GH186 (1): XcfCFBP6989P_18820 [ATS45120.1]
GHnc (6): XcfCFBP6989P_04425 [ATS44937.1]; XcfCFBP6989P_16165 [ATS43751.1]; XcfCFBP6989P_22210 [ATS44776.1]; XcfCFBP6989P_23085 [ATS45238.1]; XcfCFBP6989P_12180 (MltG) [ATS43079.1]; XcfCFBP6989P_14775 [ATS43526.1]
GT1 (2): XcfCFBP6989P_04660 [ATS41783.1]; XcfCFBP6989P_20640 [ATS44502.1]
GT2 (14): XcfCFBP6989P_12245 [ATS43090.1]; XcfCFBP6989P_08240 [ATS42401.1]; XcfCFBP6989P_21250 [ATS44610.1]; XcfCFBP6989P_04650 [ATS41781.1]; XcfCFBP6989P_20700 [ATS44512.1]; XcfCFBP6989P_15000 [ATS43567.1]; XcfCFBP6989P_22800 [ATS44878.1]; XcfCFBP6989P_08890 [ATS42508.1]; XcfCFBP6989P_19880 [ATS44367.1]; XcfCFBP6989P_06655 [ATS42129.1]; XcfCFBP6989P_00060 [QTF14044.1]; XcfCFBP6989P_21805 [ATS45158.1]; XcfCFBP6989P_22790 [ATS44876.1]; XcfCFBP6989P_02275 [ATS41366.1]
GT2+GT2 (2): XcfCFBP6989P_22400 [ATS44811.1]; XcfCFBP6989P_07500 [ATS42280.1]
GT2+GTnc (1): XcfCFBP6989P_01955 [ATS41306.1]
GT4 (7): XcfCFBP6989P_04595 [ATS41770.1]; XcfCFBP6989P_08855 [ATS42501.1]; XcfCFBP6989P_00380 [ATS41039.1]; XcfCFBP6989P_21665 [ATS44680.1]; XcfCFBP6989P_08860 [ATS42502.1]; XcfCFBP6989P_12815 [ATS43183.1]; XcfCFBP6989P_22405 [ATS45166.1]
GT5 (1): XcfCFBP6989P_16115 [ATS43745.1]
GT9 (1): XcfCFBP6989P_12340 [ATS43106.1]
GT19 (1): XcfCFBP6989P_10690 [ATS42827.2]
GT20 (1): XcfCFBP6989P_01420 [ATS41219.1]
GT25 (1): XcfCFBP6989P_17245 [ATS43937.1]
GT26 (1): XcfCFBP6989P_04620 [ATS41775.1]
GT28 (1): XcfCFBP6989P_14155 [ATS43418.1]
GT30 (1): XcfCFBP6989P_00400 [ATS41042.1]
GT32 (1): XcfCFBP6989P_04950 [ATS41830.1]
GT41 (1): XcfCFBP6989P_13305 [ATS43267.1]
GT51 (4): XcfCFBP6989P_01960 [ATS41307.1]; XcfCFBP6989P_00830 [ATS41120.1]; XcfCFBP6989P_02270 [ATS41365.1]; XcfCFBP6989P_12090 [ATS43066.1]
GT70 (1): XcfCFBP6989P_04610 [ATS41773.1]
GT94 (1): XcfCFBP6989P_04600 [ATS41771.1]
GT119 (2): XcfCFBP6989P_14160 (FtsW) [ATS43419.1]; XcfCFBP6989P_14790 (RodA) [ATS43529.1]
GT121 (2): XcfCFBP6989P_21245 [ATS44609.1]; XcfCFBP6989P_00385 [ATS41040.1]
GTnc (2): XcfCFBP6989P_22760 [ATS44871.1]; XcfCFBP6989P_14415 [ATS43462.1]
PL1 (2): XcfCFBP6989P_05905 [ATS42002.1]; XcfCFBP6989P_02580 [ATS41412.1]
PL3 (1): XcfCFBP6989P_16270 (fragment) [ATS45081.1]
PL4 (1): XcfCFBP6989P_00115 [ATS40996.1]
PL9 (1): XcfCFBP6989P_22965 [ATS45190.1]
CE4 (1): XcfCFBP6989P_16785 [ATS43860.1]
CE4+GH153 (1): XcfCFBP6989P_08235 [ATS42400.1]
CE9 (1): XcfCFBP6989P_14510 [ATS43477.1]
CE11 (1): XcfCFBP6989P_14125 [ATS43412.1]
CE12 (1): XcfCFBP6989P_17475 [ATS43981.1]
CE20 (2): XcfCFBP6989P_19105 [ATS44232.1]; XcfCFBP6989P_08480 [ATS44973.1]
CBM32 (1): XcfCFBP6989P_06215 [ATS42062.1]
CBM48+GH13 (5): XcfCFBP6989P_16110 [ATS43744.1]; XcfCFBP6989P_16105 [ATS43743.1]; XcfCFBP6989P_16085 [ATS43739.1]; XcfCFBP6989P_17550 [ATS43995.1]; XcfCFBP6989P_01260 [ATS41194.1]
CBM50 (3): XcfCFBP6989P_21040 [ATS44571.1]; XcfCFBP6989P_21220 [ATS44604.1]; XcfCFBP6989P_08710 [ATS42475.1]